One subsystem of 2735136.5 (emmamglass/ProbioticsAndWomensHealth), a genome-scale metabolic model of Corynebacterium wankanglinii: 15 reactions and 14 genes.
The model file names no subsystems; reactions are grouped by the subsystem or pathway that their identifiers have in BiGG, VMH, KEGG or MetaCyc, so a group may be only a fragment of its pathway.
Identifiers like mmas:MYMAC_006077 are KEGG genes, often of other species, which seem to stand in for this genome's matching genes.

reaction | equation | compartment | EC | gene rule | PMID
RXN-6321 | 5-Formyltetrahydrofolate + H+ → 5-10-Methenyltetrahydrofolate + H2O | cytosol | 2.1.2.10 | mmas:MYMAC_006077 or cuv:CUREI_08120 | -
N2-Formyl-N1-(5-phospho-D-ribosyl)glycinamide formyltransferase | 2 H+ + Tetrahydrofolate + N-Formyl-GAR ⇌ GAR + H2O + 5-10-Methenyltetrahydrofolate | cytosol | 2.1.2.2 | cuv:CUREI_03670 or cuv:CUREI_10020 | -
Methenyltetrahydrofolate Cyclohydrolase | H+ + 10-Formyltetrahydrofolate ⇌ H2O + 5-10-Methenyltetrahydrofolate | cytosol | 3.5.4.9 | cuv:CUREI_02070 | -
Methylenetetrahydrofolate Dehydrogenase (Nadp+) | NADPH + 5-10-Methenyltetrahydrofolate ⇌ NADP + 5-10-Methylenetetrahydrofolate | cytosol | 1.5.1.5 | cuv:CUREI_02070 | -
5-Methyltetrahydrofolate:Nad+ Oxidoreductase | NADH + H+ + 5-10-Methylenetetrahydrofolate ⇌ 5-Methyltetrahydrofolate + NAD | cytosol | 1.5.1.20 | bbar:RHAL1_02630 or cuv:CUREI_00135 | -
5,10-methylenetetrahydrofolate reductase (FADH)-(NADP) | NADPH + H+ + 5-10-Methylenetetrahydrofolate ⇌ NADP + 5-Methyltetrahydrofolate | cytosol | 1.5.1.20 | bbar:RHAL1_02630 or cuv:CUREI_00135 | -
5-Formyltetrahydrofolate Cyclo-Ligase | ATP + 5-Formyltetrahydrofolate → ADP + Phosphate + 5-10-Methenyltetrahydrofolate | cytosol | 6.3.3.2 | thep:DYI95_002260 or cuv:CUREI_03760 | -
10-Formyltetrahydrofolate:L-methionyl-tRNA N-formyltransferase | 10-Formyltetrahydrofolate + L-Methionyl-tRNA ⇌ Tetrahydrofolate + N-Formylmethionyl-tRNA + H+ | cytosol | 2.1.2.9 | cuv:CUREI_06505 or ean:Eab7_1776 or thef:E1B22_08265 | -
Formate--Tetrahydrofolate Ligase | ATP + Formate + Tetrahydrofolate ⇌ ADP + Phosphate + 10-Formyltetrahydrofolate | cytosol | 6.3.4.3 | cuv:CUREI_06160 | -
5,6,7,8-Tetrahydrofolate:Nadp+ Oxidoreductase | Folate + 2 NADPH + 2 H+ ⇌ 2 NADP + Tetrahydrofolate | cytosol | 1.5.1.3 | cuv:CUREI_03590 | -
5,6,7,8-tetrahydrofolate:NADP+ oxidoreductase | NADP + Tetrahydrofolate ⇌ NADPH + H+ + Dihydrofolate | cytosol | 1.5.1.3 | cuv:CUREI_03590 | -
Dihydrofolate:NAD+ oxidoreductase | NAD + Dihydrofolate ⇌ NADH + H+ + Folate | cytosol | 1.5.1.3 | cuv:CUREI_03590 | -
5,6,7,8-Tetrahydrofolate:NAD+ oxidoreductase | 2 NAD + Tetrahydrofolate ⇌ 2 NADH + 2 H+ + Folate | cytosol | 1.5.1.3 | cuv:CUREI_03590 | -
Dihydrofolate:NADP+ oxidoreductase | NADP + Dihydrofolate ⇌ NADPH + H+ + Folate | cytosol | 1.5.1.3 | cuv:CUREI_03590 | -
5,6,7,8-Tetrahydrofolate:NAD+ oxidoreductase | NADH + H+ + Dihydrofolate ⇌ NAD + Tetrahydrofolate | cytosol | 1.5.1.3 | cuv:CUREI_03590 | -

Genes: cuv:CUREI_06505, ean:Eab7_1776, thef:E1B22_08265, mmas:MYMAC_006077, cuv:CUREI_08120, cuv:CUREI_03670, cuv:CUREI_10020, thep:DYI95_002260, cuv:CUREI_03760, cuv:CUREI_06160, bbar:RHAL1_02630, cuv:CUREI_00135, cuv:CUREI_02070, cuv:CUREI_03590

Subsystem: One carbon pool by folate